23S rRNA modification in Kluyvera intermedia NCTC12125

Genome GCF_900635475.1 (Gammaproteobacteria); 10 of 12 orthologous groups present.

- RlmE, 23S rRNA U2552 (ribose-2'-O)-methylase RlmE/FtsJ (COG0293; EC 2.1.1.166): EL028_RS20040 (WP_062774188.1, 209 aa)
  uridine(2552) in 23S rRNA + S-adenosyl-L-methionine = 2'-O-methyluridine(2552) in 23S rRNA + S-adenosyl-L-homocysteine + H(+)
- RlmF, 23S rRNA A1618 N6-methylase RlmF (COG3129; EC 2.1.1.181): EL028_RS09670 (WP_062774951.1, 308 aa)
  adenosine(1618) in 23S rRNA + S-adenosyl-L-methionine = N(6)-methyladenosine(1618) in 23S rRNA + S-adenosyl-L-homocysteine + H(+)
- RlmH, 23S rRNA pseudoU1915 N3-methylase RlmH (COG1576; EC 2.1.1.177): EL028_RS10395 (WP_062775192.1, 155 aa)
  pseudouridine(1915) in 23S rRNA + S-adenosyl-L-methionine = N(3)-methylpseudouridine(1915) in 23S rRNA + S-adenosyl-L-homocysteine + H(+)
- RlmJ, 23S rRNA A2030 N6-methylase RlmJ (COG2961; EC 2.1.1.266): EL028_RS18530 (WP_062778847.1, 280 aa)
  adenosine(2030) in 23S rRNA + S-adenosyl-L-methionine = N(6)-methyladenosine(2030) in 23S rRNA + S-adenosyl-L-homocysteine + H(+)
- RlmK, 23S rRNA G2069 N7-methylase RlmK or C1962 C5-methylase RlmI (COG1092; EC 2.1.1.264): EL028_RS08875 (WP_062777582.1, 396 aa), EL028_RS08965 (WP_062777515.1, 701 aa)
  guanosine(2069) in 23S rRNA + S-adenosyl-L-methionine = N(2)-methylguanosine(2069) in 23S rRNA + S-adenosyl-L-homocysteine + H(+)
- RlmL, 23S rRNA G2445 N2-methylase RlmL (COG0116; EC 2.1.1.173): EL028_RS08965 (WP_062777515.1, 701 aa)
  guanosine(2445) in 23S rRNA + S-adenosyl-L-methionine = N(2)-methylguanosine(2445) in 23S rRNA + S-adenosyl-L-homocysteine + H(+)
- RlmM, 23S rRNA C2498 (ribose-2'-O)-methylase RlmM (COG2933; EC 2.1.1.186): EL028_RS22110 (WP_062775545.1, 366 aa)
  cytidine(2498) in 23S rRNA + S-adenosyl-L-methionine = 2'-O-methylcytidine(2498) in 23S rRNA + S-adenosyl-L-homocysteine + H(+)
- RlmN, 23S rRNA A2503 and tRNA A37 adenine C2-methylase RlmN (COG0820; EC 2.1.1.192): EL028_RS00890 (WP_062774512.1, 389 aa)
  (1) adenosine(2503) in 23S rRNA + 2 reduced [2Fe-2S]-[ferredoxin] + 2 S-adenosyl-L-methionine = 2-methyladenosine(2503) in 23S rRNA + 5'-deoxyadenosine + L-methionine + 2 oxidized [2Fe-2S]-[ferredoxin] + S-adenosyl-L-homocysteine. (2) adenosine(37) in tRNA + 2 reduced [2Fe-2S]-[ferredoxin] + 2 S-adenosyl-L-methionine = 2-methyladenosine(37) in tRNA + 5'-deoxyadenosine + L-methionine + 2 oxidized [2Fe-2S]-[ferredoxin] + S-adenosyl-L-homocysteine
- RlhA, 23S rRNA C2501 and tRNA U34 5'-hydroxylation protein RlhA/YrrN/YrrO (COG0826): EL028_RS02550 (WP_062778690.1, 453 aa), EL028_RS05580 (WP_062773700.1, 653 aa), EL028_RS20150 (WP_062774214.1, 331 aa)
- RluA, 23S rRNA- or tRNA-specific pseudouridine synthase RluA (COG0564; EC 5.4.99.28;EC 5.4.99.29): EL028_RS01415 (WP_062772772.1, 232 aa), EL028_RS13325 (WP_062771848.1, 219 aa), EL028_RS22190 (WP_062775510.1, 260 aa)
  uridine(32) in tRNA = pseudouridine(32) in tRNA; uridine(746) in 23S rRNA = pseudouridine(746) in 23S rRNA
Not found in this genome: MrnC (COG1939), YhaM (COG3481)
